Pentose phosphate pathway in Bartonella tamiae Th239

Class: Carbohydrate degradation. Proteins placed by automatic annotation (unreviewed entries).

Sub-pathway: D-ribose 5-phosphate from D-ribulose 5-phosphate (non-oxidative stage)
Step 1 of 1: ribose-5-phosphate isomerase (EC 5.3.1.6). Genes: rpiA (ME5_01206, J1JVR9)
  aldehydo-D-ribose 5-phosphate = D-ribulose 5-phosphate [RHEA:14657]

Sub-pathway: D-glyceraldehyde 3-phosphate and beta-D-fructose 6-phosphate from D-ribose 5-phosphate and D-xylulose 5-phosphate (non-oxidative stage)
Step 2 of 3: transaldolase (EC 2.2.1.2). Genes: tal (ME5_00184, J0R702)
  D-sedoheptulose 7-phosphate + D-glyceraldehyde 3-phosphate = D-erythrose 4-phosphate + beta-D-fructose 6-phosphate [RHEA:17053]

Sub-pathway: D-ribulose 5-phosphate from D-glucose 6-phosphate (oxidative stage)
Step 1 of 3: glucose-6-phosphate dehydrogenase (NADP(+)) (EC 1.1.1.49); glucose-6-phosphate dehydrogenase [NAD(P)(+)] (EC 1.1.1.363). Genes: zwf (ME5_01943, J1JWM3)
  D-glucose 6-phosphate + NADP(+) = 6-phospho-D-glucono-1,5-lactone + NADPH + H(+) [RHEA:15841]
Step 2 of 3: 6-phosphogluconolactonase (EC 3.1.1.31). Genes: pgl (ME5_01942, J0QU23)
  6-phospho-D-glucono-1,5-lactone + H2O = 6-phospho-D-gluconate + H(+) [RHEA:12556]
